L-histidine biosynthesis in Thermosulfuriphilus ammonigenes

Class: Amino-acid biosynthesis. Proteins placed by automatic annotation (unreviewed entries).

Sub-pathway: L-histidine from 5-phospho-alpha-D-ribose 1-diphosphate
Step 1 of 9: ATP phosphoribosyltransferase (EC 2.4.2.17). Genes: hisG (G4V39_05905, A0A6G7PVW1)
  1-(5-phospho-beta-D-ribosyl)-ATP + diphosphate = 5-phospho-alpha-D-ribose 1-diphosphate + ATP [RHEA:18473]
Step 3 of 9: phosphoribosyl-AMP cyclohydrolase (EC 3.5.4.19); phosphoribosyl-ATP diphosphatase (EC 3.6.1.31). Genes: hisI (G4V39_05900, A0A6G7PVW2)
  1-(5-phospho-beta-D-ribosyl)-5'-AMP + H2O = 1-(5-phospho-beta-D-ribosyl)-5-[(5-phospho-beta-D-ribosylamino)methylideneamino]imidazole-4-carboxamide [RHEA:20049]
  1-(5-phospho-beta-D-ribosyl)-ATP + H2O = 1-(5-phospho-beta-D-ribosyl)-5'-AMP + diphosphate + H(+) [RHEA:22828]
Step 4 of 9: 1-(5-phosphoribosyl)-5-[(5-phosphoribosylamino)methylideneamino]imidazole-4-carboxamide isomerase (EC 5.3.1.16). Genes: hisA (G4V39_04240, A0A6G7PZ91)
  1-(5-phospho-beta-D-ribosyl)-5-[(5-phospho-beta-D-ribosylamino)methylideneamino]imidazole-4-carboxamide = 5-[(5-phospho-1-deoxy-D-ribulos-1-ylimino)methylamino]-1-(5-phospho-beta-D-ribosyl)imidazole-4-carboxamide [RHEA:15469]
Step 5 of 9: imidazole glycerol-phosphate synthase (EC 4.3.2.10). Genes: hisF (G4V39_07185, A0A6G7PWM9)
  5-[(5-phospho-1-deoxy-D-ribulos-1-ylimino)methylamino]-1-(5-phospho-beta-D-ribosyl)imidazole-4-carboxamide + L-glutamine = D-erythro-1-(imidazol-4-yl)glycerol 3-phosphate + 5-amino-1-(5-phospho-beta-D-ribosyl)imidazole-4-carboxamide + L-glutamate + H(+) [RHEA:24793]
Step 5 of 9: imidazole glycerol-phosphate synthase (EC 4.3.2.10); glutaminase (EC 3.5.1.2). Genes: hisH (G4V39_07175, A0A6G7PWR6)
  5-[(5-phospho-1-deoxy-D-ribulos-1-ylimino)methylamino]-1-(5-phospho-beta-D-ribosyl)imidazole-4-carboxamide + L-glutamine = D-erythro-1-(imidazol-4-yl)glycerol 3-phosphate + 5-amino-1-(5-phospho-beta-D-ribosyl)imidazole-4-carboxamide + L-glutamate + H(+) [RHEA:24793]
  L-glutamine + H2O = L-glutamate + NH4(+) [RHEA:15889]
Step 6 of 9: imidazoleglycerol-phosphate dehydratase (EC 4.2.1.19). Genes: hisB (G4V39_04250, A0A6G7PVC1)
  D-erythro-1-(imidazol-4-yl)glycerol 3-phosphate = 3-(imidazol-4-yl)-2-oxopropyl phosphate + H2O [RHEA:11040]
Step 7 of 9: histidinol-phosphate transaminase (EC 2.6.1.9). Genes: hisC (G4V39_10850, A0A6G7PYH7)
  L-histidinol phosphate + 2-oxoglutarate = 3-(imidazol-4-yl)-2-oxopropyl phosphate + L-glutamate [RHEA:23744]
Step 9 of 9: histidinol dehydrogenase (EC 1.1.1.23). Genes: hisD (G4V39_06415, A0A6G7PW58)
  L-histidinol + 2 NAD(+) + H2O = L-histidine + 2 NADH + 3 H(+) [RHEA:20641]
